XMP biosynthesis via de novo pathway in Ptilorrhoa leucosticta

Class: Purine metabolism. Proteins placed by automatic annotation (unreviewed entries).

Sub-pathway: XMP from IMP
Step 1 of 1: IMP dehydrogenase (EC 1.1.1.205). Genes: Impdh2 (PTILEU_R06122, A0A7K8ME77)
  IMP + NAD(+) + H2O = XMP + NADH + H(+) [RHEA:11708]
